Acetyl-CoA biosynthesis in Frateuria aurantia DSM 6220

Class: Metabolic intermediate biosynthesis. Proteins placed by automatic annotation (unreviewed entries).

Sub-pathway: acetyl-CoA from acetate
Step 1 of 2: acetate kinase (EC 2.7.2.1). Genes: ackA (Fraau_1429, H8L5V7)
  acetate + ATP = acetyl phosphate + ADP [RHEA:11352]
